A KEGG organism pathway
Organism: Mycolicibacterium psychrotolerans (Prokaryotes > Bacteria > Actinomycetota > Mycolicibacterium)
Genes are placed on KEGG's reference pathway by orthology. The organism may not use every step.

Reactions
* Daidzin => Daidzein. Daidzin + H2O <=> Daidzein + beta-D-Glucose (R13051, EC 3.2.1.21). Catalysed by beta-glucosidase: MPSYJ_05980.
* Genistin => Genistein. Genistin + H2O <=> Genistein + beta-D-Glucose (R13052, EC 3.2.1.21). Catalysed by beta-glucosidase: MPSYJ_05980.
* Isoquercitrin => Quercetin. Isoquercitrin + H2O <=> Quercetin + beta-D-Glucose (R13065, EC 3.2.1.21). Catalysed by beta-glucosidase: MPSYJ_05980.
* Naringenin 7-O-beta-D-glucoside => Naringenin. Naringenin 7-O-beta-D-glucoside + H2O <=> Naringenin + beta-D-Glucose (R13081, EC 3.2.1.21). Catalysed by beta-glucosidase: MPSYJ_05980.

This pathway is Degradation of flavonoids - Mycolicibacterium psychrotolerans.
KEGG pathway mpsc00946
Class: Metabolism > Biosynthesis of other secondary metabolites
